# Ascorbate and aldarate metabolism - Pseudoblastomonas marina
KEGG pathway bmaa00053
Organism: Pseudoblastomonas marina (Prokaryotes > Bacteria > Alphaproteobacteria > Pseudoblastomonas)
The steps and any description are KEGG's general ones. This genome's genes are matched to them by orthology.
Class: Metabolism > Carbohydrate metabolism

## UDP-GlcA/GalA biosynthesis, UDP-Glc => UDP-GlcA => UDP-GalA (module M00999, complete in this genome)
1) UDP-glucose => UDP-glucuronate. UDP-glucose + H2O + 2 NAD+ <=> UDP-glucuronate + 2 NADH + 2 H+ (R00286, EC 1.1.1.22). Catalysed by UDPglucose 6-dehydrogenase: T8S45_00740.
2) UDP-glucuronate <=> UDP-D-galacturonate (R01385, EC 5.1.3.6). Catalysed by UDP-glucuronate 4-epimerase: T8S45_13695.

## Further reactions
  GDP-mannose <=> GDP-L-galactose (R00889, EC 5.1.3.18). Catalysed by GDP-D-mannose 3', 5'-epimerase: T8S45_11495.
  GDP-mannose <=> GDP-L-gulose (R07672, EC 5.1.3.18). Catalysed by GDP-D-mannose 3', 5'-epimerase: T8S45_11495.
  GDP-L-gulose <=> GDP-L-galactose (R07673, EC 5.1.3.-). Catalysed by GDP-D-mannose 3', 5'-epimerase: T8S45_11495.

## Modules complete in this genome
  UDP-GlcA/GalA biosynthesis, UDP-Glc => UDP-GlcA => UDP-GalA (M00999)
